Valine, leucine and isoleucine degradation in Roseisalinus antarcticus CECT 7023
Subsystem of EMBL GEMs Roseisalinus antarcticus CECT 7023, a genome-scale metabolic model of Roseisalinus antarcticus CECT 7023. It holds 4 reactions and 2 genes.
The model file names no subsystems; reactions are grouped by the subsystem or pathway that their identifiers have in BiGG, VMH, KEGG or MetaCyc, so a group may be only a fragment of its pathway.

reaction | equation | compartment | EC | gene rule | PMID
ECOAH12: 3-hydroxyacyl-CoA dehydratase (3-hydroxyisobutyryl-CoA) (mitochondria) | H2O + 2-Methylprop-2-enoyl-CoA => (S)-3-Hydroxyisobutyryl-CoA | cytosol | 4.2.1.17 | - | -
ECOAH9ir: 2 Methylprop 2 enoyl CoA  2 Methylbut 2 enoyl CoA | H2O + Trans-2-Methylbut-2-enoyl-CoA <=> (S)-3-Hydroxy-2-methylbutyryl-CoA | cytosol | 4.2.1.17 | WP_085877381.1 | -
HACD9: 3 hydroxyacyl CoA dehydrogenase  2 Methylacetoacetyl CoA | NAD+ + (S)-3-Hydroxy-2-methylbutyryl-CoA <=> H+ + NADH + 2-Methyl-3-acetoacetyl-CoA | cytosol | 1.1.1.35 | - | -
MACCOAT: 2-Methylacetyl-CoA thiolase | CoA + 2-Methyl-3-acetoacetyl-CoA => Acetyl-CoA + Propanoyl-CoA | cytosol | 2.3.1.9 | WP_085877471.1 | -

Genes: WP_085877381.1, WP_085877471.1